A KEGG organism pathway
Organism: Malassezia restricta (Eukaryotes > Fungi > Basidiomycetes > Malasseziomycetes)
The steps and any description are KEGG's general ones. This genome's genes are matched to them by orthology.

[Interactions and regulation (reference wiring, genes placed by orthology)]
  MRET_3693 [PXN] inhibits MRET_1578 [ARF6].
  MRET_1578 [ARF6] activates MRET_2016 [RAC1].
  MRET_1233 [WASL] indirectly activates MRET_3444 [ARPC5] group (MRET_3444 [ARPC5], MRET_0674 [ARPC4], MRET_4064 [ARPC3], MRET_1794 [ARPC1A_B], MRET_4124 [ACTR3], MRET_3147 [ACTR2], MRET_2095 [ARPC2]).
  MRET_1720 [RHOA]/MRET_2016 [RAC1] indirectly activates MRET_3693 [PXN].
  MRET_1753 [PRKCA] indirectly activates MRET_3200 [P38] and MRET_0319 [ERK]/MRET_3310 [ERK].

[Genes]
  MRET_1420: tubulin alpha [K07374]
  MRET_1448: tubulin beta [K07375]
  MRET_3830: tubulin beta [K07375]
  MRET_0421: dynein light chain LC8-type [K10418]
  MRET_1720: Ras, member A [K04513]
  MRET_4344: cell division control protein 42 [K04393]
  MRET_2016: Ras-related C3 botulinum toxin substrate 1 [K04392]
  MRET_3099: glycogen synthase kinase 3 beta [K03083; EC 2.7.11.26]
  MRET_1233: Wiskott-Aldrich syndrome protein [K23612]
  MRET_3495: myosin heavy chain [K10352]
  MRET_3693: paxillin [K05760]
  MRET_1578: ADP-ribosylation factor 6 [K07941]
  MRET_3147: actin-related protein 2 [K17260]
  MRET_4124: actin-related protein 3 [K18584]
  MRET_1794: actin related protein 2/3 complex, subunit 1A/1B [K05757]
  MRET_2095: actin related protein 2/3 complex, subunit 2 [K05758]
  MRET_4064: actin related protein 2/3 complex, subunit 3 [K05756]
  MRET_0674: actin related protein 2/3 complex, subunit 4 [K05755]
  MRET_3444: actin related protein 2/3 complex, subunit 5 [K05754]
  MRET_1753: classical protein kinase C alpha type [K02677; EC 2.7.11.13]
  MRET_3200: p38 MAP kinase [K04441; EC 2.7.11.24]
  MRET_0319: mitogen-activated protein kinase 1/3 [K04371; EC 2.7.11.24]
  MRET_3310: mitogen-activated protein kinase 1/3 [K04371; EC 2.7.11.24]
  MRET_2899: 3-phosphoinositide dependent protein kinase-1 [K06276; EC 2.7.11.1]

Name of this pathway: IgSF CAM signaling - Malassezia restricta
KEGG pathway mrt04517
